Virion - Ebolavirus, Lyssavirus and Morbillivirus - Callithrix jacchus (white-tufted-ear marmoset)
KEGG pathway cjc03265
Organism: Callithrix jacchus (white-tufted-ear marmoset) (Eukaryotes > Animals > Mammals > Primates)
Projected from a reference pathway through KEGG orthologs, so not all of it need apply to this organism.
Class: Genetic Information Processing > Information processing in viruses

Genes:
- NGFR (100392306): tumor necrosis factor receptor superfamily member 16 isoform X2 [K02583]
- CD46 (103789310): membrane cofactor protein isoform X5 [K04007]
- CHRNA1 (100389658): nicotinic acetylcholine receptor alpha-1 [K04803]
- NCAM1 (100398755): neural cell adhesion molecule 1 isoform X1 [K06491]
- NCAM2 (100404503): neural cell adhesion molecule 2 isoform X1 [K06491]
- SLAMF1 (100408125): signaling lymphocytic activation molecule family member 1 [K06536]
- CD209 (100386005): CD209 antigen-like protein 2-like [K06563]
- CD209 (100410070): CD209 antigen [K06563]
- NECTIN4 (100410291): nectin-4 isoform X10 [K06593]
- ASGR1 (103793081): asialoglycoprotein receptor 1 [K10063]
- NPC1 (100401048): Niemann-Pick C1 protein [K12385]
- FCGR2B (100412558): low affinity immunoglobulin gamma Fc region receptor II-b isoform X3 [K12560]
